Galactose metabolism - Aliinostoc sp. HNIBRCY26
KEGG pathway alih00052
Organism: Aliinostoc sp. HNIBRCY26 (Prokaryotes > Bacteria > Cyanobacteriota > Aliinostoc)
Genes are placed on KEGG's reference pathway by orthology. The organism may not use every step.
Only part of this genome's gene assignments is listed here.
Class: Metabolism > Carbohydrate metabolism

[Reactions]
- UDP-alpha-D-galactose <=> UDP-glucose. UDP-glucose <=> UDP-alpha-D-galactose (R00291, EC 5.1.3.2). Catalysed by UDP-glucose 4-epimerase: galE (ACQFX9_11700).
